Organism: Candidatus Nanopelagicus limnae. Proteins placed by automatic annotation (unreviewed entries).

Sub-pathway: 7,8-dihydroneopterin triphosphate from GTP
Step 1 of 1: GTP cyclohydrolase I (EC 3.5.4.16). Genes: folE (B1s21122_00435, A0A249JWD8)
  GTP + H2O = 7,8-dihydroneopterin 3'-triphosphate + formate + H(+) [RHEA:17473]

Pathway: 7,8-dihydroneopterin triphosphate biosynthesis (cofactor biosynthesis) in Candidatus Nanopelagicus limnae.
